Target: Cdh26
Organism: Rattus norvegicus (translated from human by orthology)
Identifier: A0A8I5ZRI2

Regulation collected from pathway and interaction resources:
A0A0G2JSI8 regulates transcription of Cdh26 [HTRIdb; PMID 20610535]